retinitis pigmentosa 87
Mus musculus, Rat Genome Database disease ontology annotations

A retinitis pigmentosa characterized by slowly progressive visual disturbance and extensive choroid/retinal atrophy that has material basis in heterozygous mutation in the RPE65 gene on chromosome 1p31.3.

Identifier: DOID:0112144
Synonyms: retinitis pigmentosa 87 with choroidal involvement; RP87
Parent terms: is a autosomal dominant disease; is a retinitis pigmentosa
Evidence codes: ISO sequence orthology

Genes annotated directly (1):
- Rpe65 (retinal pigment epithelium 65): ISO from OMIM; ISO from ClinVar PMID:14962443
